MapMan bin: Lipid metabolism > lipid droplet-associated activities
Species: Manihot esculenta
Database: MapMan bin assignment (MapMan store resource 540)
Identifier: 5.8
Parent bin: Lipid metabolism
Child terms with annotated genes: Lipid metabolism > lipid droplet-associated activities > lipid droplet biogenesis factor (SEIPIN) (3); Lipid metabolism > lipid droplet-associated activities > lipid droplet structural protein (OLEOSIN/OLO) (8); Lipid metabolism > lipid droplet-associated activities > peroxygenase (CALEOSIN/CLO/PXG) (8); Lipid metabolism > lipid droplet-associated activities > dehydrogenase (STEROLEOSIN/SLO/HSD) (5); Lipid metabolism > lipid droplet-associated activities > associated factor (LDAP) (5); Lipid metabolism > lipid droplet-associated activities > associated factor (LDIP) (2); Lipid metabolism > lipid droplet-associated activities > associated factor (OBAP) (3)

Lipid metabolism > lipid droplet-associated activities > lipid droplet biogenesis factor (SEIPIN) (3):
- LOC110611358 (seipin-2)
- LOC110627352 (seipin-1)
- LOC110604180 (seipin-2)

Lipid metabolism > lipid droplet-associated activities > lipid droplet structural protein (OLEOSIN/OLO) (8):
LOC110600853, LOC110604199, LOC110604539, LOC110616166, LOC110616487, LOC110618219, LOC110619309, LOC110631383

Lipid metabolism > lipid droplet-associated activities > peroxygenase (CALEOSIN/CLO/PXG) (8):
LOC110605565, LOC110605633, LOC110604697, LOC110610765, LOC110601778, manes.17g082900, LOC110604698, LOC110605632

Lipid metabolism > lipid droplet-associated activities > dehydrogenase (STEROLEOSIN/SLO/HSD) (5):
LOC110605769, LOC110617032, LOC110617033, LOC110617034, LOC110617039

Lipid metabolism > lipid droplet-associated activities > associated factor (LDAP) (5):
LOC110616041, LOC110621327, LOC110622006, LOC110628273, LOC110630020

Lipid metabolism > lipid droplet-associated activities > associated factor (LDIP) (2):
LOC110620257, LOC110609887

Lipid metabolism > lipid droplet-associated activities > associated factor (OBAP) (3):
LOC110602621, LOC110614284, LOC110604701
